CoA synthesis in Bradyrhizobium yuanmingense BR3267
Subsystem of AGORA2 Bradyrhizobium yuanmingense BR3267, a genome-scale metabolic model of Bradyrhizobium yuanmingense BR3267, version 2.01. It holds 10 reactions and 14 genes.

- apoprotein + CoA -> acyl carrier protein + H+ + adenosine 3,5-bismonophosphate(4-) in the cytosol. acyl-carrier protein synthase (EC 2.7.8.7), encoded by AOQ72_RS30140.
- 3-methyl-2-oxobutanoate + H2O + 5,10-Methylenetetrahydrofolate -> 2-Dehydropantoate + 5,6,7,8-Tetrahydrofolate in the cytosol. 3-methyl-2-oxobutanoate hydroxymethyltransferase (EC 2.1.2.11), encoded by AOQ72_RS16115.
- 2-Dehydropantoate + H+ + NADPH <-> NADP+ + (R)-Pantoate in the cytosol. 2 dehydropantoate 2 reductase (EC 1.1.1.169), encoded by AOQ72_RS04590 or (AOQ72_RS00480 or AOQ72_RS12310 or AOQ72_RS32400 or AOQ72_RS12195).
- beta-alanine + ATP + (R)-Pantoate -> AMP + H+ + (R)-Pantothenate + Diphosphate in the cytosol. pantothenate synthase (EC 6.3.2.1), encoded by AOQ72_RS16110 or AOQ72_RS15530 or AOQ72_RS30570.
- ATP + (R)-Pantothenate -> D-4-Phosphopantothenate + ADP + H+ in the cytosol. Pantothenate Kinase (EC 2.7.1.33), encoded by AOQ72_RS00185.
- D-4-Phosphopantothenate + ATP + L-cysteine -> N-((R)-4-Phosphopantothenoyl)-L-cysteine + AMP + H+ + Diphosphate in the cytosol. Phosphopantothenate-Cysteine Ligase (EC 6.3.2.-, 6.3.2.5), encoded by AOQ72_RS15165.
- N-((R)-4-Phosphopantothenoyl)-L-cysteine + H+ -> CO2 + Pantetheine 4-phosphate in the cytosol. Phosphopantothenoylcysteine Decarboxylase (EC 4.1.1.36), encoded by AOQ72_RS15165 and AOQ72_RS15165.
- ATP + H+ + Pantetheine 4-phosphate -> Dephospho-CoA + Diphosphate in the cytosol. Phosphopantetheine Adenylyltransferase (Ec 2.7.7.3), encoded by AOQ72_RS26450.
- ATP + Dephospho-CoA -> ADP + CoA + H+ in the cytosol. Dephospho Coenzyme A Kinase (EC 2.7.1.24), encoded by AOQ72_RS00270.
- D-4-Phosphopantothenate + CTP + L-cysteine -> N-((R)-4-Phosphopantothenoyl)-L-cysteine + CMP + H+ + Diphosphate in the cytosol. (R)-4-Phosphopantothenate:L-Cysteine Ligase Ec:6.3.2.5, encoded by AOQ72_RS15165.

Genes: AOQ72_RS30140, AOQ72_RS00270, AOQ72_RS04590, AOQ72_RS00480, AOQ72_RS12310, AOQ72_RS32400, AOQ72_RS12195, AOQ72_RS16115, AOQ72_RS16110, AOQ72_RS15530, AOQ72_RS30570, AOQ72_RS00185, AOQ72_RS15165, AOQ72_RS26450